Organism: Cathartes aura. Proteins placed by automatic annotation (unreviewed entries).

Sub-pathway: lanosterol from farnesyl diphosphate
Step 2 of 3: squalene monooxygenase (EC 1.14.14.17). Genes: N323_06448 (A0A091L4U0)
  squalene + reduced [NADPH--hemoprotein reductase] + O2 = (S)-2,3-epoxysqualene + oxidized [NADPH--hemoprotein reductase] + H2O + H(+) [RHEA:25282]

Pathway: lanosterol biosynthesis (terpene metabolism) in Cathartes aura.
